Aeromonas_bestiarum_S9_bc9__testmultiplegenomes_RAST_fbamodel_SEED_model (TheMEMOLab/SalmonMicrobialGenomeAtlas_SMGA): Transport (part 1 of 2)
Organism: Aeromonas bestiarum
156 reactions and 259 genes.
The model file names no subsystems; reactions are grouped by the subsystem or pathway that their identifiers have in BiGG, VMH, KEGG or MetaCyc, so a group may be only a fragment of its pathway.

1. Transport of dicarboxylates extracellular (rxn05561_c0), EC 2.A.56.-.-
   H+ [extracellular_0] + Fumarate [extracellular_0] ⇌ H+ [cytosol_0] + Fumarate [cytosol_0]
   Genes: (Aeromonas_bestiarum_S9_bc9__testmultiplegenomes.RAST.CDS.332 or Aeromonas_bestiarum_S9_bc9__testmultiplegenomes.RAST.CDS.947) or Aeromonas_bestiarum_S9_bc9__testmultiplegenomes.RAST.CDS.1100 or Aeromonas_bestiarum_S9_bc9__testmultiplegenomes.RAST.CDS.2073 or Aeromonas_bestiarum_S9_bc9__testmultiplegenomes.RAST.CDS.2809

2. hydrogenase (ubiquinone-8: 2 protons) (periplasm) (rxn08734_c0), EC 1.18.99.1
   2 H+ [cytosol_0] + H2 [cytosol_0] + Ubiquinone-8 [cytosol_0] → 2 H+ [extracellular_0] + Ubiquinol-8 [cytosol_0]
   Genes: Aeromonas_bestiarum_S9_bc9__testmultiplegenomes.RAST.CDS.1654 and Aeromonas_bestiarum_S9_bc9__testmultiplegenomes.RAST.CDS.1656 and Aeromonas_bestiarum_S9_bc9__testmultiplegenomes.RAST.CDS.1655 and Aeromonas_bestiarum_S9_bc9__testmultiplegenomes.RAST.CDS.1657 and (Aeromonas_bestiarum_S9_bc9__testmultiplegenomes.RAST.CDS.1903 or Aeromonas_bestiarum_S9_bc9__testmultiplegenomes.RAST.CDS.4342)

3. NAD(P) transhydrogenase (periplasm) (rxn09295_c0), EC 1.6.1.1
   NADH [cytosol_0] + NADP [cytosol_0] + 2 H+ [extracellular_0] → NAD [cytosol_0] + NADPH [cytosol_0] + 2 H+ [cytosol_0]
   Genes: Aeromonas_bestiarum_S9_bc9__testmultiplegenomes.RAST.CDS.3876 or Aeromonas_bestiarum_S9_bc9__testmultiplegenomes.RAST.CDS.3877 or Aeromonas_bestiarum_S9_bc9__testmultiplegenomes.RAST.CDS.3876

4. Ammonia transport via diffusion (rxn05466_c0)
   NH3 [extracellular_0] ⇌ NH3 [cytosol_0]
   Genes: Aeromonas_bestiarum_S9_bc9__testmultiplegenomes.RAST.CDS.4289

5. phosphate transporting ATPase (rxn05145_c0), EC 3.6.3.27, 3.A.1.7.-, 7.3.2.1
   H2O [cytosol_0] + ATP [cytosol_0] + Phosphate [extracellular_0] → ADP [cytosol_0] + 2 Phosphate [cytosol_0] + H+ [cytosol_0]
   Genes: Aeromonas_bestiarum_S9_bc9__testmultiplegenomes.RAST.CDS.2366 or Aeromonas_bestiarum_S9_bc9__testmultiplegenomes.RAST.CDS.670 or Aeromonas_bestiarum_S9_bc9__testmultiplegenomes.RAST.CDS.672 or Aeromonas_bestiarum_S9_bc9__testmultiplegenomes.RAST.CDS.671

6. acetate reversible transport via proton symport (rxn05488_c0), EC 2.A.1.13.-
   Acetate [extracellular_0] + H+ [extracellular_0] ⇌ Acetate [cytosol_0] + H+ [cytosol_0]
   Genes: Aeromonas_bestiarum_S9_bc9__testmultiplegenomes.RAST.CDS.1558

7. NADH dehydrogenase (ubiquinone-8 & 3.5 protons) (rxn10122_c0), EC 1.6.5.3
   NADH [cytosol_0] + 4.5 H+ [cytosol_0] + Ubiquinone-8 [cytosol_0] → NAD [cytosol_0] + 3.5 H+ [extracellular_0] + Ubiquinol-8 [cytosol_0]
   Genes: Aeromonas_bestiarum_S9_bc9__testmultiplegenomes.RAST.CDS.1734 and Aeromonas_bestiarum_S9_bc9__testmultiplegenomes.RAST.CDS.1744 and Aeromonas_bestiarum_S9_bc9__testmultiplegenomes.RAST.CDS.1739 and Aeromonas_bestiarum_S9_bc9__testmultiplegenomes.RAST.CDS.1745 and Aeromonas_bestiarum_S9_bc9__testmultiplegenomes.RAST.CDS.1735 and Aeromonas_bestiarum_S9_bc9__testmultiplegenomes.RAST.CDS.1738 and Aeromonas_bestiarum_S9_bc9__testmultiplegenomes.RAST.CDS.1743 and Aeromonas_bestiarum_S9_bc9__testmultiplegenomes.RAST.CDS.1736 and Aeromonas_bestiarum_S9_bc9__testmultiplegenomes.RAST.CDS.1740 and Aeromonas_bestiarum_S9_bc9__testmultiplegenomes.RAST.CDS.1736 and Aeromonas_bestiarum_S9_bc9__testmultiplegenomes.RAST.CDS.1737 and Aeromonas_bestiarum_S9_bc9__testmultiplegenomes.RAST.CDS.1742 and Aeromonas_bestiarum_S9_bc9__testmultiplegenomes.RAST.CDS.1741 and (Aeromonas_bestiarum_S9_bc9__testmultiplegenomes.RAST.CDS.1746 or Aeromonas_bestiarum_S9_bc9__testmultiplegenomes.RAST.CDS.1748)

8. Inorganic phosphate transporter (rxn05312_c0), EC 2.A.20.-.-
   Phosphate [cytosol_0] + H+ [cytosol_0] → Phosphate [extracellular_0] + H+ [extracellular_0]
   Genes: Aeromonas_bestiarum_S9_bc9__testmultiplegenomes.RAST.CDS.1384 or Aeromonas_bestiarum_S9_bc9__testmultiplegenomes.RAST.CDS.4216

9. formate transport in via proton symport (rxn05559_c0)
   Formate [extracellular_0] + H+ [extracellular_0] ⇌ Formate [cytosol_0] + H+ [cytosol_0]
   Genes: Aeromonas_bestiarum_S9_bc9__testmultiplegenomes.RAST.CDS.1120

10. formate dehydrogenase (quinone-8: 2 protons) (rxn10114_c0), EC 1.2.2.1
   Formate [cytosol_0] + 3 H+ [cytosol_0] + Ubiquinone-8 [cytosol_0] → CO2 [cytosol_0] + 2 H+ [extracellular_0] + Ubiquinol-8 [cytosol_0]
   Genes: Aeromonas_bestiarum_S9_bc9__testmultiplegenomes.RAST.CDS.417 and (Aeromonas_bestiarum_S9_bc9__testmultiplegenomes.RAST.CDS.1644 or Aeromonas_bestiarum_S9_bc9__testmultiplegenomes.RAST.CDS.1645)

11. Nitrate reductase (Menaquinol-8) (periplasm) (rxn09003_c0)
   2 H+ [cytosol_0] + Nitrate [cytosol_0] + Menaquinol 8 [cytosol_0] → H2O [cytosol_0] + 2 H+ [extracellular_0] + Nitrite [cytosol_0] + Menaquinone 8 [cytosol_0]
   Genes: Aeromonas_bestiarum_S9_bc9__testmultiplegenomes.RAST.CDS.66 or (Aeromonas_bestiarum_S9_bc9__testmultiplegenomes.RAST.CDS.3830 or Aeromonas_bestiarum_S9_bc9__testmultiplegenomes.RAST.CDS.72)

12. Nitrate reductase (Ubiquinol-8) (periplasm) (rxn09001_c0), EC 1.7.99.4
   2 H+ [cytosol_0] + Nitrate [cytosol_0] + Ubiquinol-8 [cytosol_0] → H2O [cytosol_0] + 2 H+ [extracellular_0] + Nitrite [cytosol_0] + Ubiquinone-8 [cytosol_0]
   Genes: (Aeromonas_bestiarum_S9_bc9__testmultiplegenomes.RAST.CDS.1960 and Aeromonas_bestiarum_S9_bc9__testmultiplegenomes.RAST.CDS.1959 and Aeromonas_bestiarum_S9_bc9__testmultiplegenomes.RAST.CDS.1961 and Aeromonas_bestiarum_S9_bc9__testmultiplegenomes.RAST.CDS.1958) or Aeromonas_bestiarum_S9_bc9__testmultiplegenomes.RAST.CDS.66

13. D glucose transport via PEP Pyr PTS (rxn05226_c0)
   D-Glucose [extracellular_0] + Phosphoenolpyruvate [cytosol_0] → Pyruvate [cytosol_0] + D-glucose-6-phosphate [cytosol_0]
   Genes: Aeromonas_bestiarum_S9_bc9__testmultiplegenomes.RAST.CDS.441 or Aeromonas_bestiarum_S9_bc9__testmultiplegenomes.RAST.CDS.2155 or Aeromonas_bestiarum_S9_bc9__testmultiplegenomes.RAST.CDS.440 or Aeromonas_bestiarum_S9_bc9__testmultiplegenomes.RAST.CDS.2453 or Aeromonas_bestiarum_S9_bc9__testmultiplegenomes.RAST.CDS.3528 or Aeromonas_bestiarum_S9_bc9__testmultiplegenomes.RAST.CDS.442 or Aeromonas_bestiarum_S9_bc9__testmultiplegenomes.RAST.CDS.2453 or Aeromonas_bestiarum_S9_bc9__testmultiplegenomes.RAST.CDS.2155

14. salicin transport via PEP:Pyr PTS (rxn05647_c0)
   Phosphoenolpyruvate [cytosol_0] + Salicin [extracellular_0] ⇌ Pyruvate [cytosol_0] + Salicin-6P [cytosol_0]
   Genes: Aeromonas_bestiarum_S9_bc9__testmultiplegenomes.RAST.CDS.441

15. D-glucosamine transport via PEP:Pyr PTS (rxn05569_c0)
   Phosphoenolpyruvate [cytosol_0] + GLUM [extracellular_0] ⇌ Pyruvate [cytosol_0] + D-Glucosamine phosphate [cytosol_0]
   Genes: Aeromonas_bestiarum_S9_bc9__testmultiplegenomes.RAST.CDS.441

16. D-fructose transport via PEP:Pyr PTS (rxn05560_c0)
   Phosphoenolpyruvate [cytosol_0] + D-Fructose [extracellular_0] ⇌ Pyruvate [cytosol_0] + D-fructose-1-phosphate [cytosol_0]
   Genes: (Aeromonas_bestiarum_S9_bc9__testmultiplegenomes.RAST.CDS.2151 or Aeromonas_bestiarum_S9_bc9__testmultiplegenomes.RAST.CDS.1273) or Aeromonas_bestiarum_S9_bc9__testmultiplegenomes.RAST.CDS.441 or Aeromonas_bestiarum_S9_bc9__testmultiplegenomes.RAST.CDS.1273 or (Aeromonas_bestiarum_S9_bc9__testmultiplegenomes.RAST.CDS.1275 or Aeromonas_bestiarum_S9_bc9__testmultiplegenomes.RAST.CDS.2151 or Aeromonas_bestiarum_S9_bc9__testmultiplegenomes.RAST.CDS.2167) or (Aeromonas_bestiarum_S9_bc9__testmultiplegenomes.RAST.CDS.2151 or Aeromonas_bestiarum_S9_bc9__testmultiplegenomes.RAST.CDS.1275)

17. mannitol transport via PEP:Pyr PTS (rxn05617_c0)
   Phosphoenolpyruvate [cytosol_0] + D-Mannitol [extracellular_0] ⇌ Pyruvate [cytosol_0] + D-mannitol-1-phosphate [cytosol_0]
   Genes: Aeromonas_bestiarum_S9_bc9__testmultiplegenomes.RAST.CDS.441 or Aeromonas_bestiarum_S9_bc9__testmultiplegenomes.RAST.CDS.3141 or Aeromonas_bestiarum_S9_bc9__testmultiplegenomes.RAST.CDS.3141 or Aeromonas_bestiarum_S9_bc9__testmultiplegenomes.RAST.CDS.3141

18. maltose transport via PEP:Pyr PTS (rxn05607_c0)
   Phosphoenolpyruvate [cytosol_0] + Maltose [extracellular_0] ⇌ Pyruvate [cytosol_0] + maltose-6-phosphate [cytosol_0]
   Genes: (Aeromonas_bestiarum_S9_bc9__testmultiplegenomes.RAST.CDS.2455 or Aeromonas_bestiarum_S9_bc9__testmultiplegenomes.RAST.CDS.4536 or Aeromonas_bestiarum_S9_bc9__testmultiplegenomes.RAST.CDS.4535 or Aeromonas_bestiarum_S9_bc9__testmultiplegenomes.RAST.CDS.4534) or Aeromonas_bestiarum_S9_bc9__testmultiplegenomes.RAST.CDS.441 or Aeromonas_bestiarum_S9_bc9__testmultiplegenomes.RAST.CDS.2155 or Aeromonas_bestiarum_S9_bc9__testmultiplegenomes.RAST.CDS.2155

19. sucrose transport via PEP:Pyr PTS (rxn05655_c0)
   Phosphoenolpyruvate [cytosol_0] + Sucrose [extracellular_0] ⇌ Pyruvate [cytosol_0] + 6-Phosphosucrose [cytosol_0]
   Genes: Aeromonas_bestiarum_S9_bc9__testmultiplegenomes.RAST.CDS.505 or Aeromonas_bestiarum_S9_bc9__testmultiplegenomes.RAST.CDS.505 or Aeromonas_bestiarum_S9_bc9__testmultiplegenomes.RAST.CDS.441

20. Galactitol transport via PEP:Pyr PTS (rxn05567_c0)
   Phosphoenolpyruvate [cytosol_0] + Dulcose [extracellular_0] ⇌ Pyruvate [cytosol_0] + Galactitol 1-phosphate [cytosol_0]
   Genes: Aeromonas_bestiarum_S9_bc9__testmultiplegenomes.RAST.CDS.441

21. N-Acetyl-D-glucosamine transport via PEP:Pyr PTS (rxn05485_c0)
   Phosphoenolpyruvate [cytosol_0] + N-Acetyl-D-glucosamine [extracellular_0] ⇌ Pyruvate [cytosol_0] + N-Acetyl-D-glucosamine 6-phosphate [cytosol_0]
   Genes: Aeromonas_bestiarum_S9_bc9__testmultiplegenomes.RAST.CDS.441

22. arbutin transport via PEP:Pyr PTS (rxn05501_c0)
   Phosphoenolpyruvate [cytosol_0] + Ursin [extracellular_0] ⇌ Pyruvate [cytosol_0] + Arbutin-6P [cytosol_0]
   Genes: Aeromonas_bestiarum_S9_bc9__testmultiplegenomes.RAST.CDS.441

23. D-sorbitol transport via PEP:Pyr PTS (periplasm) (rxn09242_c0)
   Phosphoenolpyruvate [cytosol_0] + Sorbitol [extracellular_0] ⇌ Pyruvate [cytosol_0] + Sorbitol 6-phosphate [cytosol_0]
   Genes: Aeromonas_bestiarum_S9_bc9__testmultiplegenomes.RAST.CDS.441

24. D-mannose transport via PEP:Pyr PTS (rxn05610_c0)
   Phosphoenolpyruvate [cytosol_0] + D-Mannose [extracellular_0] ⇌ Pyruvate [cytosol_0] + D-mannose-6-phosphate [cytosol_0]
   Genes: Aeromonas_bestiarum_S9_bc9__testmultiplegenomes.RAST.CDS.441 or Aeromonas_bestiarum_S9_bc9__testmultiplegenomes.RAST.CDS.2162 or Aeromonas_bestiarum_S9_bc9__testmultiplegenomes.RAST.CDS.2162 or Aeromonas_bestiarum_S9_bc9__testmultiplegenomes.RAST.CDS.2162

25. trehalose transport via PEP:Pyr PTS (rxn02005_c0)
   Phosphoenolpyruvate [cytosol_0] + TRHL [extracellular_0] ⇌ Pyruvate [cytosol_0] + Trehalose 6-phosphate [cytosol_0]
   Genes: Aeromonas_bestiarum_S9_bc9__testmultiplegenomes.RAST.CDS.4169 or Aeromonas_bestiarum_S9_bc9__testmultiplegenomes.RAST.CDS.4169 or Aeromonas_bestiarum_S9_bc9__testmultiplegenomes.RAST.CDS.441

26. Mannose-6-phosphate transport via phosphate antiport (periplasm) (rxn08879_c0)
   2 Phosphate [cytosol_0] + D-mannose-6-phosphate [extracellular_0] ⇌ 2 Phosphate [extracellular_0] + D-mannose-6-phosphate [cytosol_0]
   Genes: Aeromonas_bestiarum_S9_bc9__testmultiplegenomes.RAST.CDS.2165

27. Glucose-6-phosphate transport via phosphate antiport (rxn05563_c0)
   2 Phosphate [cytosol_0] + D-glucose-6-phosphate [extracellular_0] ⇌ 2 Phosphate [extracellular_0] + D-glucose-6-phosphate [cytosol_0]
   Genes: Aeromonas_bestiarum_S9_bc9__testmultiplegenomes.RAST.CDS.2165

28. phosphate transport inout via three Na plus symporter (rxn05313_c0), EC 2.A.58.-.-
   Phosphate [extracellular_0] + 3 Na+ [extracellular_0] → Phosphate [cytosol_0] + 3 Na+ [cytosol_0]
   Genes: Aeromonas_bestiarum_S9_bc9__testmultiplegenomes.RAST.CDS.475

29. sulfate transport in via proton symport (rxn05651_c0), EC 2.A.53.-.-
   Sulfate [extracellular_0] + H+ [extracellular_0] ⇌ Sulfate [cytosol_0] + H+ [cytosol_0]
   Genes: Aeromonas_bestiarum_S9_bc9__testmultiplegenomes.RAST.CDS.2639

30. O2 transport via diffusion (rxn05468_c0)
   O2 [extracellular_0] → O2 [cytosol_0]
   Genes: unknown gene

31. Nitrate reductase cytochrome-c type (2 protons translocated) (rxn14427_c0)
   3 H+ [extracellular_0] + Nitrate [cytosol_0] + Cytochrome-C-red [cytosol_0] → H2O [cytosol_0] + Nitrite [cytosol_0] + Cytochrome-C-ox [cytosol_0]
   Genes: (Aeromonas_bestiarum_S9_bc9__testmultiplegenomes.RAST.CDS.73 or Aeromonas_bestiarum_S9_bc9__testmultiplegenomes.RAST.CDS.3829) or Aeromonas_bestiarum_S9_bc9__testmultiplegenomes.RAST.CDS.1961 or Aeromonas_bestiarum_S9_bc9__testmultiplegenomes.RAST.CDS.1958 or Aeromonas_bestiarum_S9_bc9__testmultiplegenomes.RAST.CDS.1959 or Aeromonas_bestiarum_S9_bc9__testmultiplegenomes.RAST.CDS.1960 or Aeromonas_bestiarum_S9_bc9__testmultiplegenomes.RAST.CDS.1962 or Aeromonas_bestiarum_S9_bc9__testmultiplegenomes.RAST.CDS.66 or (Aeromonas_bestiarum_S9_bc9__testmultiplegenomes.RAST.CDS.3830 or Aeromonas_bestiarum_S9_bc9__testmultiplegenomes.RAST.CDS.72)

32. CO2 transporter via diffusion (rxn05467_c0)
   CO2 [extracellular_0] ⇌ CO2 [cytosol_0]
   Genes: unknown gene

33. Methane Transport (rxn10471_c0)
   Methane [extracellular_0] ⇌ Methane [cytosol_0]
   Genes: unknown gene

34. Proton sodium antiport (rxn05209_c0)
   2 H+ [cytosol_0] + Na+ [extracellular_0] ⇌ 2 H+ [extracellular_0] + Na+ [cytosol_0]
   Genes: Aeromonas_bestiarum_S9_bc9__testmultiplegenomes.RAST.CDS.400 or Aeromonas_bestiarum_S9_bc9__testmultiplegenomes.RAST.CDS.2772 or Aeromonas_bestiarum_S9_bc9__testmultiplegenomes.RAST.CDS.3263 or Aeromonas_bestiarum_S9_bc9__testmultiplegenomes.RAST.CDS.2088 or Aeromonas_bestiarum_S9_bc9__testmultiplegenomes.RAST.CDS.2088 or Aeromonas_bestiarum_S9_bc9__testmultiplegenomes.RAST.CDS.3653 or Aeromonas_bestiarum_S9_bc9__testmultiplegenomes.RAST.CDS.2995 or Aeromonas_bestiarum_S9_bc9__testmultiplegenomes.RAST.CDS.2193 or Aeromonas_bestiarum_S9_bc9__testmultiplegenomes.RAST.CDS.2195 or Aeromonas_bestiarum_S9_bc9__testmultiplegenomes.RAST.CDS.2192 or Aeromonas_bestiarum_S9_bc9__testmultiplegenomes.RAST.CDS.2194 or Aeromonas_bestiarum_S9_bc9__testmultiplegenomes.RAST.CDS.4104 or Aeromonas_bestiarum_S9_bc9__testmultiplegenomes.RAST.CDS.3144 or Aeromonas_bestiarum_S9_bc9__testmultiplegenomes.RAST.CDS.2046

35. hydrogen transport via diffusion (extracellular to periplasm) (rxn08691_c0)
   H2 [cytosol_0] ⇌ H2 [extracellular_0]
   Genes: unknown gene

36. H2Ot5 (rxn05319_c0)
   H2O [extracellular_0] ⇌ H2O [cytosol_0]
   Genes: Aeromonas_bestiarum_S9_bc9__testmultiplegenomes.RAST.CDS.2312

37. D galactose transport via ABC system (rxn05162_c0)
   H2O [cytosol_0] + ATP [cytosol_0] + Galactose [extracellular_0] → ADP [cytosol_0] + Phosphate [cytosol_0] + H+ [cytosol_0] + Galactose [cytosol_0]
   Genes: Aeromonas_bestiarum_S9_bc9__testmultiplegenomes.RAST.CDS.3853 or Aeromonas_bestiarum_S9_bc9__testmultiplegenomes.RAST.CDS.3854 or Aeromonas_bestiarum_S9_bc9__testmultiplegenomes.RAST.CDS.3855

38. Transport of succinate extracellular (rxn05654_c0), EC 2.A.56.-.-
   Succinate [extracellular_0] + H+ [extracellular_0] ⇌ Succinate [cytosol_0] + H+ [cytosol_0]
   Genes: (Aeromonas_bestiarum_S9_bc9__testmultiplegenomes.RAST.CDS.947 or Aeromonas_bestiarum_S9_bc9__testmultiplegenomes.RAST.CDS.332) or Aeromonas_bestiarum_S9_bc9__testmultiplegenomes.RAST.CDS.1558 or Aeromonas_bestiarum_S9_bc9__testmultiplegenomes.RAST.CDS.1100 or Aeromonas_bestiarum_S9_bc9__testmultiplegenomes.RAST.CDS.2073 or Aeromonas_bestiarum_S9_bc9__testmultiplegenomes.RAST.CDS.2809

39. L-methionine R-oxide transport via ABC system (rxn05614_c0)
   H2O [cytosol_0] + ATP [cytosol_0] + L-methionine R-oxide [extracellular_0] → ADP [cytosol_0] + Phosphate [cytosol_0] + H+ [cytosol_0] + L-methionine R-oxide [cytosol_0]
   Genes: (Aeromonas_bestiarum_S9_bc9__testmultiplegenomes.RAST.CDS.865 or Aeromonas_bestiarum_S9_bc9__testmultiplegenomes.RAST.CDS.2753) and Aeromonas_bestiarum_S9_bc9__testmultiplegenomes.RAST.CDS.2752

40. Lead (Pb+2) ABC transporter (rxn10344_c0)
   H2O [cytosol_0] + ATP [cytosol_0] + Pb [cytosol_0] → ADP [cytosol_0] + Phosphate [cytosol_0] + H+ [cytosol_0] + Pb [extracellular_0]
   Genes: Aeromonas_bestiarum_S9_bc9__testmultiplegenomes.RAST.CDS.3047 or Aeromonas_bestiarum_S9_bc9__testmultiplegenomes.RAST.CDS.3762

41. phosphate ABC transporter permease protein (rxn11268_c0)
   PPi [cytosol_0] + H+ [cytosol_0] → PPi [extracellular_0] + H+ [extracellular_0]
   Genes: Aeromonas_bestiarum_S9_bc9__testmultiplegenomes.RAST.CDS.1384 or Aeromonas_bestiarum_S9_bc9__testmultiplegenomes.RAST.CDS.4216

42. Cadmium translocating P type ATPase (rxn05516_c0), EC 3.6.3.3, 3.6.3.46, 3.A.3.-.-
   H2O [cytosol_0] + ATP [cytosol_0] + Cd2+ [cytosol_0] → ADP [cytosol_0] + Phosphate [cytosol_0] + H+ [cytosol_0] + Cd2+ [extracellular_0]
   Genes: Aeromonas_bestiarum_S9_bc9__testmultiplegenomes.RAST.CDS.3762 or Aeromonas_bestiarum_S9_bc9__testmultiplegenomes.RAST.CDS.3047

43. cadminum transport out via antiport (rxn05517_c0)
   H+ [extracellular_0] + K+ [extracellular_0] + Cd2+ [cytosol_0] ⇌ H+ [cytosol_0] + K+ [cytosol_0] + Cd2+ [extracellular_0]
   Genes: Aeromonas_bestiarum_S9_bc9__testmultiplegenomes.RAST.CDS.3050

44. Cob(1)alamin transport via ABC system (periplasm) (rxn08192_c0), EC 3.6.3.33
   H2O [cytosol_0] + ATP [cytosol_0] + Cbl [extracellular_0] → ADP [cytosol_0] + Phosphate [cytosol_0] + H+ [cytosol_0] + Cbl [cytosol_0]
   Genes: Aeromonas_bestiarum_S9_bc9__testmultiplegenomes.RAST.CDS.3556 or Aeromonas_bestiarum_S9_bc9__testmultiplegenomes.RAST.CDS.1809 or Aeromonas_bestiarum_S9_bc9__testmultiplegenomes.RAST.CDS.802 or Aeromonas_bestiarum_S9_bc9__testmultiplegenomes.RAST.CDS.803

45. Succintate transport via proton symport (3 H) (rxn10157_c0)
   Succinate [extracellular_0] + 3 H+ [extracellular_0] → Succinate [cytosol_0] + 3 H+ [cytosol_0]
   Genes: Aeromonas_bestiarum_S9_bc9__testmultiplegenomes.RAST.CDS.2073 or Aeromonas_bestiarum_S9_bc9__testmultiplegenomes.RAST.CDS.2809

46. calcium transport in/out via proton antiporter (rxn05514_c0), EC 2.A.19.-.-
   Ca2+ [cytosol_0] + H+ [extracellular_0] ⇌ Ca2+ [extracellular_0] + H+ [cytosol_0]
   Genes: Aeromonas_bestiarum_S9_bc9__testmultiplegenomes.RAST.CDS.2345 or Aeromonas_bestiarum_S9_bc9__testmultiplegenomes.RAST.CDS.3318

47. glycerol-3-phosphate transport in via proton symport (rxn05578_c0)
   H+ [extracellular_0] + Glycerol-3-phosphate [extracellular_0] ⇌ H+ [cytosol_0] + Glycerol-3-phosphate [cytosol_0]
   Genes: Aeromonas_bestiarum_S9_bc9__testmultiplegenomes.RAST.CDS.1885

48. oligopeptide transporting ATPase (rxn05539_c0), EC 3.6.3.23, 3.A.1.5.-
   H2O [cytosol_0] + ATP [cytosol_0] + Cys-Gly [extracellular_0] → ADP [cytosol_0] + Phosphate [cytosol_0] + H+ [cytosol_0] + Cys-Gly [cytosol_0]
   Genes: Aeromonas_bestiarum_S9_bc9__testmultiplegenomes.RAST.CDS.168 or Aeromonas_bestiarum_S9_bc9__testmultiplegenomes.RAST.CDS.165

49. nickel transport via ABC system (rxn05174_c0), EC 3.6.3.24, 7.2.2.i
   H2O [cytosol_0] + ATP [cytosol_0] + Ni2+ [extracellular_0] → ADP [cytosol_0] + Phosphate [cytosol_0] + H+ [cytosol_0] + Ni2+ [cytosol_0]
   Genes: (Aeromonas_bestiarum_S9_bc9__testmultiplegenomes.RAST.CDS.53 or Aeromonas_bestiarum_S9_bc9__testmultiplegenomes.RAST.CDS.52) or Aeromonas_bestiarum_S9_bc9__testmultiplegenomes.RAST.CDS.50 or Aeromonas_bestiarum_S9_bc9__testmultiplegenomes.RAST.CDS.1673 or (Aeromonas_bestiarum_S9_bc9__testmultiplegenomes.RAST.CDS.1672 or Aeromonas_bestiarum_S9_bc9__testmultiplegenomes.RAST.CDS.1671) or Aeromonas_bestiarum_S9_bc9__testmultiplegenomes.RAST.CDS.1669 or Aeromonas_bestiarum_S9_bc9__testmultiplegenomes.RAST.CDS.1670 or (Aeromonas_bestiarum_S9_bc9__testmultiplegenomes.RAST.CDS.167 or Aeromonas_bestiarum_S9_bc9__testmultiplegenomes.RAST.CDS.49) or (Aeromonas_bestiarum_S9_bc9__testmultiplegenomes.RAST.CDS.1675 or Aeromonas_bestiarum_S9_bc9__testmultiplegenomes.RAST.CDS.1674)

50. potassium irreversible transport via proton symporter (rxn05595_c0), EC 2.A.37.-.-
   H+ [extracellular_0] + K+ [extracellular_0] ⇌ H+ [cytosol_0] + K+ [cytosol_0]
   Genes: Aeromonas_bestiarum_S9_bc9__testmultiplegenomes.RAST.CDS.3450 or (Aeromonas_bestiarum_S9_bc9__testmultiplegenomes.RAST.CDS.1596 or Aeromonas_bestiarum_S9_bc9__testmultiplegenomes.RAST.CDS.1651) or (Aeromonas_bestiarum_S9_bc9__testmultiplegenomes.RAST.CDS.3451 or Aeromonas_bestiarum_S9_bc9__testmultiplegenomes.RAST.CDS.3740)

51. NMN permease (periplasm) (rxn08995_c0)
   Nicotinamide ribonucleotide [extracellular_0] ⇌ Nicotinamide ribonucleotide [cytosol_0]
   Genes: Aeromonas_bestiarum_S9_bc9__testmultiplegenomes.RAST.CDS.318

52. Transport of citrate extracellular (rxn05211_c0), EC 2.A.1.6.-
   H+ [extracellular_0] + Citrate [extracellular_0] ⇌ H+ [cytosol_0] + Citrate [cytosol_0]
   Genes: Aeromonas_bestiarum_S9_bc9__testmultiplegenomes.RAST.CDS.2380

53. Hexadecanoate transport via proton symport (rxn10162_c0)
   H+ [extracellular_0] + Palmitate [extracellular_0] ⇌ H+ [cytosol_0] + Palmitate [cytosol_0]
   Genes: Aeromonas_bestiarum_S9_bc9__testmultiplegenomes.RAST.CDS.1476 or Aeromonas_bestiarum_S9_bc9__testmultiplegenomes.RAST.CDS.1475

54. ATP phosphohydrolase polar amino acid importing (rxn05164_c0), EC 3.6.3.21
   H2O [cytosol_0] + ATP [cytosol_0] + L-Histidine [extracellular_0] → ADP [cytosol_0] + Phosphate [cytosol_0] + H+ [cytosol_0] + L-Histidine [cytosol_0]
   Genes: Aeromonas_bestiarum_S9_bc9__testmultiplegenomes.RAST.CDS.1083 or Aeromonas_bestiarum_S9_bc9__testmultiplegenomes.RAST.CDS.1847 or Aeromonas_bestiarum_S9_bc9__testmultiplegenomes.RAST.CDS.1850

55. HISt2 (rxn05299_c0)
   L-Histidine [extracellular_0] + H+ [extracellular_0] ⇌ H+ [cytosol_0] + L-Histidine [cytosol_0]
   Genes: unknown gene

56. Transport of deoxycytidine extracellular (rxn05205_c0)
   H+ [extracellular_0] + Deoxycytidine [extracellular_0] ⇌ H+ [cytosol_0] + Deoxycytidine [cytosol_0]
   Genes: Aeromonas_bestiarum_S9_bc9__testmultiplegenomes.RAST.CDS.548 or Aeromonas_bestiarum_S9_bc9__testmultiplegenomes.RAST.CDS.549 or Aeromonas_bestiarum_S9_bc9__testmultiplegenomes.RAST.CDS.3154 or Aeromonas_bestiarum_S9_bc9__testmultiplegenomes.RAST.CDS.3153 or Aeromonas_bestiarum_S9_bc9__testmultiplegenomes.RAST.CDS.3030 or Aeromonas_bestiarum_S9_bc9__testmultiplegenomes.RAST.CDS.4295

57. SERt2 (rxn05307_c0), EC 2.A.42.-.-
   L-Serine [extracellular_0] + H+ [extracellular_0] ⇌ L-Serine [cytosol_0] + H+ [cytosol_0]
   Genes: Aeromonas_bestiarum_S9_bc9__testmultiplegenomes.RAST.CDS.3106 or Aeromonas_bestiarum_S9_bc9__testmultiplegenomes.RAST.CDS.2422 or Aeromonas_bestiarum_S9_bc9__testmultiplegenomes.RAST.CDS.1184 or Aeromonas_bestiarum_S9_bc9__testmultiplegenomes.RAST.CDS.3248

58. ferrichrome transport via ABC system (rxn05188_c0)
   H2O [cytosol_0] + ATP [cytosol_0] + Ferrichrome [extracellular_0] → ADP [cytosol_0] + Phosphate [cytosol_0] + H+ [cytosol_0] + Ferrichrome [cytosol_0]
   Genes: Aeromonas_bestiarum_S9_bc9__testmultiplegenomes.RAST.CDS.3628 and Aeromonas_bestiarum_S9_bc9__testmultiplegenomes.RAST.CDS.3630 and Aeromonas_bestiarum_S9_bc9__testmultiplegenomes.RAST.CDS.3629

59. D methionine transport via ABC system (rxn05183_c0), EC 7.4.2.j
   H2O [cytosol_0] + ATP [cytosol_0] + D-Methionine [extracellular_0] → ADP [cytosol_0] + Phosphate [cytosol_0] + H+ [cytosol_0] + D-Methionine [cytosol_0]
   Genes: (Aeromonas_bestiarum_S9_bc9__testmultiplegenomes.RAST.CDS.2753 or Aeromonas_bestiarum_S9_bc9__testmultiplegenomes.RAST.CDS.865) and Aeromonas_bestiarum_S9_bc9__testmultiplegenomes.RAST.CDS.2752

60. Aspartate-H+ symport (rxn05217_c0)
   L-Aspartate [extracellular_0] + H+ [extracellular_0] ⇌ L-Aspartate [cytosol_0] + H+ [cytosol_0]
   Genes: Aeromonas_bestiarum_S9_bc9__testmultiplegenomes.RAST.CDS.1481

61. L-asparate transport via proton symport (3 H) (rxn10155_c0)
   L-Aspartate [extracellular_0] + 3 H+ [extracellular_0] → L-Aspartate [cytosol_0] + 3 H+ [cytosol_0]
   Genes: Aeromonas_bestiarum_S9_bc9__testmultiplegenomes.RAST.CDS.2073 or Aeromonas_bestiarum_S9_bc9__testmultiplegenomes.RAST.CDS.2809

62. L-alanine transport in via proton symport (rxn05496_c0)
   L-Alanine [extracellular_0] + H+ [extracellular_0] ⇌ L-Alanine [cytosol_0] + H+ [cytosol_0]
   Genes: Aeromonas_bestiarum_S9_bc9__testmultiplegenomes.RAST.CDS.339

63. Gly-Cys ABC transporters (rxn12848_c0), EC 3.A.1.5.-
   H2O [cytosol_0] + ATP [cytosol_0] + Gly-Cys [extracellular_0] → ADP [cytosol_0] + Phosphate [cytosol_0] + H+ [cytosol_0] + Gly-Cys [cytosol_0]
   Genes: (Aeromonas_bestiarum_S9_bc9__testmultiplegenomes.RAST.CDS.941 or Aeromonas_bestiarum_S9_bc9__testmultiplegenomes.RAST.CDS.940) or Aeromonas_bestiarum_S9_bc9__testmultiplegenomes.RAST.CDS.942

64. putrescine transport via ABC system (rxn05163_c0), EC 3.6.3.31
   H2O [cytosol_0] + ATP [cytosol_0] + Putrescine [extracellular_0] → ADP [cytosol_0] + Phosphate [cytosol_0] + H+ [cytosol_0] + Putrescine [cytosol_0]
   Genes: (Aeromonas_bestiarum_S9_bc9__testmultiplegenomes.RAST.CDS.3813 and Aeromonas_bestiarum_S9_bc9__testmultiplegenomes.RAST.CDS.3814 and Aeromonas_bestiarum_S9_bc9__testmultiplegenomes.RAST.CDS.3812) or Aeromonas_bestiarum_S9_bc9__testmultiplegenomes.RAST.CDS.4185 or Aeromonas_bestiarum_S9_bc9__testmultiplegenomes.RAST.CDS.4188 or (Aeromonas_bestiarum_S9_bc9__testmultiplegenomes.RAST.CDS.3810 or Aeromonas_bestiarum_S9_bc9__testmultiplegenomes.RAST.CDS.3811) or Aeromonas_bestiarum_S9_bc9__testmultiplegenomes.RAST.CDS.4187 or Aeromonas_bestiarum_S9_bc9__testmultiplegenomes.RAST.CDS.4186

65. Transport of putrescine extracellular (rxn05687_c0)
   Putrescine [extracellular_0] + H+ [extracellular_0] ⇌ H+ [cytosol_0] + Putrescine [cytosol_0]
   Genes: unknown gene

66. Xanthine ion-coupled transport (rxn05202_c0), EC 2.A.40.-.-
   H+ [extracellular_0] + XAN [extracellular_0] ⇌ H+ [cytosol_0] + XAN [cytosol_0]
   Genes: (Aeromonas_bestiarum_S9_bc9__testmultiplegenomes.RAST.CDS.1446 or Aeromonas_bestiarum_S9_bc9__testmultiplegenomes.RAST.CDS.2340 or Aeromonas_bestiarum_S9_bc9__testmultiplegenomes.RAST.CDS.2339) or (Aeromonas_bestiarum_S9_bc9__testmultiplegenomes.RAST.CDS.2339 or Aeromonas_bestiarum_S9_bc9__testmultiplegenomes.RAST.CDS.2340) or Aeromonas_bestiarum_S9_bc9__testmultiplegenomes.RAST.CDS.1446

67. 3-phenylpropionate transport via proton symport, reversible (periplasm) (rxn09182_c0)
   H+ [extracellular_0] + Phenylpropanoate [extracellular_0] ⇌ H+ [cytosol_0] + Phenylpropanoate [cytosol_0]
   Genes: Aeromonas_bestiarum_S9_bc9__testmultiplegenomes.RAST.CDS.2694

68. L arabinose transport via ABC system (rxn05173_c0)
   H2O [cytosol_0] + ATP [cytosol_0] + L-Arabinose [extracellular_0] → ADP [cytosol_0] + Phosphate [cytosol_0] + H+ [cytosol_0] + L-Arabinose [cytosol_0]
   Genes: Aeromonas_bestiarum_S9_bc9__testmultiplegenomes.RAST.CDS.1087 or Aeromonas_bestiarum_S9_bc9__testmultiplegenomes.RAST.CDS.1088 or Aeromonas_bestiarum_S9_bc9__testmultiplegenomes.RAST.CDS.1089

69. ATP phosphohydrolase disaccharide importing (rxn05608_c0), EC 3.6.3.18
   H2O [cytosol_0] + ATP [cytosol_0] + Amylotriose [extracellular_0] → ADP [cytosol_0] + Phosphate [cytosol_0] + H+ [cytosol_0] + Amylotriose [cytosol_0]
   Genes: (Aeromonas_bestiarum_S9_bc9__testmultiplegenomes.RAST.CDS.4534 or Aeromonas_bestiarum_S9_bc9__testmultiplegenomes.RAST.CDS.4535 or Aeromonas_bestiarum_S9_bc9__testmultiplegenomes.RAST.CDS.2455 or Aeromonas_bestiarum_S9_bc9__testmultiplegenomes.RAST.CDS.4536) or (Aeromonas_bestiarum_S9_bc9__testmultiplegenomes.RAST.CDS.4537 or Aeromonas_bestiarum_S9_bc9__testmultiplegenomes.RAST.CDS.1865)

70. Heme transport via ABC system (rxn05148_c0)
   H2O [cytosol_0] + ATP [cytosol_0] + Heme [extracellular_0] → ADP [cytosol_0] + Phosphate [cytosol_0] + Heme [cytosol_0] + H+ [cytosol_0]
   Genes: Aeromonas_bestiarum_S9_bc9__testmultiplegenomes.RAST.CDS.2194 or Aeromonas_bestiarum_S9_bc9__testmultiplegenomes.RAST.CDS.2193 or Aeromonas_bestiarum_S9_bc9__testmultiplegenomes.RAST.CDS.2195 or Aeromonas_bestiarum_S9_bc9__testmultiplegenomes.RAST.CDS.2192